# mRNA surveillance pathway - Patella vulgata (common limpet)
KEGG pathway pvul03015
Organism: Patella vulgata (common limpet) (Eukaryotes > Animals > other Protostomes > Mollusks)
Genes are placed on KEGG's reference pathway by orthology. The organism may not use every step.
Only part of this genome's gene assignments is listed here.
Class: Genetic Information Processing > Translation

[Interactions and regulation (reference wiring, genes placed by orthology)]
  126817678 [NCBP1] binds 126828207 [NCBP2] and 126819638 [UPF1].
  126823580 [NUDT21] binds 126825396 [CPSF6_7].
  The complex of 126822502 [CPSF2] + 126815016 [CPSF1] + 126811017 [CPSF4] binds the complex of 126828841 [PFS2] + 126828303 [WDR82] + 126814937 [PPP1C]/126823341 [PPP1C] + 126827742 [SSU72].
  126821435 [NXF] binds 126830928 [NXT1_2].
  126821846 [SYMPK] binds the complex of 126827843 [CSTF1] + 126822594 [CSTF2] + 126810678 [CSTF3].
  126814323 [ETF1] binds the complex of 126819638 [UPF1] + 126828581 [UPF2].
  The complex of 126819638 [UPF1] + 126828581 [UPF2] binds 126821941 [ERF3].
  126812575 [SMG1] binds 126812525 [PPP2C] group (126812525 [PPP2C], 126829635 [PPP2R1], 126816384 [PPP2R2], 126820341 [PPP2R3], 126820298 [PPP2R5]).
  126812575 [SMG1] activates 126819638 [UPF1] by phosphorylation and binding.
  126812525 [PPP2C] group binds 126818863 [SMG5] and 126825129 [SMG6].
  126818863 [SMG5] binds 126819638 [UPF1].
  126825129 [SMG6] binds 126819638 [UPF1].
  126817528 [HBS1] binds 126824145 [PELO].

[Genes]
  126816561: mRNA (guanine-N7-)-methyltransferase [K00565; EC 2.1.1.56]
  126814323: peptide chain release factor subunit 1 [K03265]
  126821941: peptide chain release factor subunit 3 [K03267]
  126829635: serine/threonine-protein phosphatase 2A regulatory subunit A [K03456]
  126816384: serine/threonine-protein phosphatase 2A regulatory subunit B [K04354]
  126812525: serine/threonine-protein phosphatase 2A catalytic subunit beta isoform [K04382; EC 3.1.3.16]
  126821846: symplekin [K06100]
  126814937: uncharacterized protein LOC126814937 [K06269; EC 3.1.3.16]
  126823341: serine/threonine-protein phosphatase alpha-2 isoform [K06269; EC 3.1.3.16]
  126824145: protein pelota [K06965]
  126812575: serine/threonine-protein kinase SMG1 [K08873; EC 2.7.11.1]
  126825129: protein SMG6 [K11124; EC 3.1.-.-]
  126818863: protein SMG5 [K11125]
  126820341: serine/threonine-protein phosphatase 2A regulatory subunit B'' subunit gamma [K11583]
  126820298: serine/threonine-protein phosphatase 2A 56 kDa regulatory subunit alpha isoform [K11584]
  126812275: spliceosome RNA helicase Ddx39b isoform X1 [K12812; EC 5.6.2.7]
  126819735: RNA-binding protein 8A [K12876]
  126818275: protein mago nashi [K12877]
  126810396: THO complex subunit 4 [K12881]
  126817678: nuclear cap-binding protein subunit 1 [K12882]
  126828207: nuclear cap-binding protein subunit 2 [K12883]
  126821950: ATP-dependent RNA helicase [K13025; EC 5.6.2.7]
  126829632: mRNA-capping enzyme [K13917; EC 2.7.7.50, 3.6.1.74]
  126821435: nuclear RNA export factor [K14284]
  126830928: NTF2-related export protein 1/2 [K14285]
  126832256: partner of Y14 and mago [K14294]
  126812064: histone deacetylase complex subunit SAP18 [K14324]
  126819638: regulator of nonsense transcripts 1 [K14326; EC 5.6.2.5, 5.6.2.3]
  126828581: regulator of nonsense transcripts 2 [K14327]
  126821045: poly(A) polymerase [K14376; EC 2.7.7.19]
  126815832: polyadenylate-binding protein 2 [K14396]
  126823580: cleavage and polyadenylation specificity factor subunit 5 [K14397]
  126825396: cleavage and polyadenylation specificity factor subunit 6/7 [K14398]
  126807809: polyribonucleotide 5'-hydroxyl-kinase [K14399; EC 2.7.1.78]
  126815016: cleavage and polyadenylation specificity factor subunit 1 [K14401]
  126822502: cleavage and polyadenylation specificity factor subunit 2 [K14402]
  126811017: cleavage and polyadenylation specificity factor subunit 4 [K14404]
  126827843: cleavage stimulation factor subunit 1 [K14406]
  126822594: cleavage stimulation factor subunit 2 [K14407]
  126810678: cleavage stimulation factor subunit 3 [K14408]
  126817528: elongation factor 1 alpha-like protein [K14416]
  126828303: COMPASS component SWD2 [K14962]
  126828841: polyadenylation factor subunit 2 [K15542]
  126827742: RNA polymerase II subunit A C-terminal domain phosphatase SSU72 [K15544; EC 3.1.3.16]
  126828325: ATP-dependent RNA helicase DDX19/DBP5 [K18655; EC 5.6.2.7]
  126825082: nucleoporin GLE1 [K18723]
  126814737: TAR DNA-binding protein 43 isoform X1 [K23600]
